Organism: Pan troglodytes

Ligands in cell-cell communication lists:
- SLURP2: listed by ConnectomeDB2025; inferred from the human pair; PMID 27485575

Receptor: CHRM1